L-methionine biosynthesis via salvage pathway in Buttiauxella noackiae ATCC 51607

Class: Amino-acid biosynthesis. Proteins placed by automatic annotation (unreviewed entries).

Sub-pathway: S-methyl-5-thio-alpha-D-ribose 1-phosphate from S-methyl-5'-thioadenosine (hydrolase route)
Step 1 of 2: adenosylhomocysteine nucleosidase (EC 3.2.2.9); methylthioadenosine nucleosidase (EC 3.2.2.16). Genes: mtnN (M979_4277, A0A1B7HGV9)
  S-methyl-5'-thioadenosine + H2O = 5-(methylsulfanyl)-D-ribose + adenine [RHEA:13617]
  S-adenosyl-L-homocysteine + H2O = S-(5-deoxy-D-ribos-5-yl)-L-homocysteine + adenine [RHEA:17805]
  5'-deoxyadenosine + H2O = 5-deoxy-D-ribose + adenine [RHEA:29859]
